AGORA2 Achromobacter insuavis AXX A: Vitamin B2 metabolism
Organism: Achromobacter insuavis AXX A
14 reactions and 16 genes.

1. 3,4-Dihydroxy-2-butanone-4-phosphate synthase (DB4PS), EC 4.1.99.12
   D-ribulose 5-phosphate(2-) -> 3,4-dihydroxy-2-butanone 4-phosphate + Formate + H+  (cytosol)
   Genes: 1003200.3."1256_7.peg or 1003200.3.2128_6".peg
   MetaNetX MNXR26412

2. riboflavin synthase (RBFSa), EC 2.5.1.9
   4-(1-D-Ribitylamino)-5-aminouracil + 3,4-dihydroxy-2-butanone 4-phosphate -> 6,7-Dimethyl-8-(1-D-ribityl)lumazine + 2 H2O + phosphate  (cytosol)
   Genes: 1003200.3.1255_8.peg
   MetaNetX MNXR82301

3. riboflavin synthase (RBFSb), EC 2.5.1.9
   2 6,7-Dimethyl-8-(1-D-ribityl)lumazine -> 4-(1-D-Ribitylamino)-5-aminouracil + Riboflavin  (cytosol)
   Genes: 1003200.3.4323_10.peg
   MetaNetX MNXR84099

4. Riboflavin Kinase (RBFK), EC 2.7.1.26
   ATP + Riboflavin -> ADP + FMN + H+  (cytosol)
   Genes: 1003200.3.5881_17_19.peg
   KEGG R00549; MetaNetX MNXR103429

5. FMN Adenylyltransferase (FMNAT), EC 2.7.7.2
   ATP + FMN + H+ -> FAD + Diphosphate  (cytosol)
   Genes: 1003200.3.5881_17_19.peg
   Rhea 17240; KEGG R00161; MetaNetX MNXR95501

6. FMN reductase (FMNRx), EC 1.5.1.29
   FMN + H+ + NADH -> Reduced FMN + NAD+  (cytosol)
   Genes: Achromobacter_insuavis_AXX_A__.RAST.CDS.2464
   MetaNetX MNXR69003

7. diaminohydroxyphosphoribosylaminopryrimidine deaminase (25drapp) (DHPPDA2), EC 3.5.4.26
   2,5-Diamino-6-(ribosylamino)-4-(3H)-pyrimidinone 5-phosphate + H2O + H+ -> 5-Amino-6-(5-phosphoribosylamino)uracil + Ammonium  (cytosol)
   Genes: 1003200.3.2762_2_5.peg

8. 5-amino-6-(5-phosphoribosylamino)uracil reductase (APRAUR), EC 1.1.1.193
   5-Amino-6-(5-phosphoribosylamino)uracil + H+ + NADPH -> 5-Amino-6-(5-phosphoribitylamino)uracil + NADP+  (cytosol)
   Genes: 1003200.3.2762_2_5.peg
   MetaNetX MNXR745

9. pyrimidine phosphatase (PMDPHT), EC 3.1.3.-
   5-Amino-6-(5-phosphoribitylamino)uracil + H2O -> 4-(1-D-Ribitylamino)-5-aminouracil + phosphate  (cytosol)
   MetaNetX MNXR4352

10. Ferroxidase (FERO), EC 1.16.3.1
   4 Fe2+ + 4 H+ + O2 -> 4 Fe3+ + 2 H2O  (cytosol)
   Genes: Achromobacter_insuavis_AXX_A__.RAST.CDS.5367 or Achromobacter_insuavis_AXX_A__.RAST.CDS.4882
   MetaNetX MNXR2250

11. GTP cyclohydrolase II (GTPCII), EC 3.5.4.25
   GTP + 3 H2O -> 2,5-Diamino-6-hydroxy-4-(5-phosphoribosylamino)-pyrimidine + Formate + 2 H+ + Diphosphate  (cytosol)
   Genes: 1003200.3.1256_7.peg
   MetaNetX MNXR2835

12. diaminohydroxyphosphoribosylaminopyrimidine deaminase (DHPPDA), EC 3.5.4.26
   2,5-Diamino-6-hydroxy-4-(5-phosphoribosylamino)-pyrimidine + H2O + H+ -> 5-Amino-6-(5-phosphoribosylamino)uracil + Ammonium  (cytosol)
   Genes: Achromobacter_insuavis_AXX_A__.RAST.CDS.2815 and Achromobacter_insuavis_AXX_A__.RAST.CDS.2815
   MetaNetX MNXR82287

13. GTP diphosphokinase (GTPDPK), EC 2.7.6.5
   ATP + GTP -> AMP + Guanosine 3-diphosphate 5-triphosphate + H+  (cytosol)
   Genes: (Achromobacter_insuavis_AXX_A__.RAST.CDS.3499 or Achromobacter_insuavis_AXX_A__.RAST.CDS.3500) or Achromobacter_insuavis_AXX_A__.RAST.CDS.4842
   MetaNetX MNXR69192

14. 5-Nucleotidase (dTMP) (NTD5_a), EC 3.1.3.35, 3.1.3.5, 3.1.3.89
   H2O + NMN -> phosphate + N-Ribosylnicotinamide  (cytosol)
   Genes: Achromobacter_insuavis_AXX_A__.RAST.CDS.4335 or Achromobacter_insuavis_AXX_A__.RAST.CDS.2422
   MetaNetX MNXR15016